Aminobenzoate degradation - Mariniblastus fucicola
KEGG pathway mff00627
Organism: Mariniblastus fucicola (Prokaryotes > Bacteria > Planctomycetota > Mariniblastus)
The steps and any description are KEGG's general ones. This genome's genes are matched to them by orthology.
Class: Metabolism > Xenobiotics biodegradation and metabolism

Reactions
  Benzoyl phosphate => Benzoate. Benzoyl phosphate + H2O <=> Benzoate + Orthophosphate (R01421, EC 3.6.1.7). Catalysed by acylphosphatase: acyP (MFFC18_24170).
  Phenol => 4-Hydroxybenzoate. 4-Hydroxybenzoate <=> Phenol + CO2 (R01238, EC 4.1.1.61). Catalysed by flavin prenyltransferase: MFFC18_03380.
  Benzonitrile => Benzoate. Benzonitrile + 2 H2O <=> Benzoate + Ammonia (R05591, EC 3.5.5.1). Catalysed by nitrilase: nitA (MFFC18_08010).
